IRE1alpha activates chaperones

Organism: Rattus norvegicus
Source: Reactome R-RNO-381070; GO: IRE1-mediated unfolded protein response (GO:0036498)

Inferred computationally, by protein orthology, from the curated human pathway; names of forms and residue numbers follow that pathway's proteins.

Part of: Unfolded Protein Response (UPR)

References, PMID: 18048764, 18038217, 18436705

Steps in order:

Step 1. IRE1 binds IRE1 forming dimer
Reaction: 2 ERN1 => IRE1 dimer
Compartment: endoplasmic reticulum membrane
Where:
  IRE1 dimer = complex of 2 ERN1
References, PMID: 11069889, 18191223, 10835430, 16973740, 16365312, 11897784
Leads to: step 2

Step 2. IRE1 dimer autophosphorylates
Reaction: 2 ATP [cytosol] + IRE1 dimer [endoplasmic reticulum membrane] => p-S724-IRE1 dimer [endoplasmic reticulum membrane] + 2 ADP [cytosol]
Catalysed by: IRE1 dimer [endoplasmic reticulum membrane], protein serine/threonine kinase activity (EC 2.7.11.-)
Where:
  p-S724-IRE1 dimer = complex of 2 phospho-Ern1
  phospho-Ern1: with O-phospho-L-serine at 724
References, PMID: 11069889, 16973740, 9637683

Genes (1): Ern1